Arginine and proline metabolism - Alkalitalea saponilacus
KEGG pathway asx00330
Organism: Alkalitalea saponilacus (Prokaryotes > Bacteria > Bacteroidota > Alkalitalea)
The steps and any description are KEGG's general ones. This genome's genes are matched to them by orthology.
Only part of this genome's gene assignments is listed here.
Class: Metabolism > Amino acid metabolism

Proline metabolism (module M00972, complete in this genome):
Step 1: L-Ornithine <=> L-Glutamate 5-semialdehyde. L-Ornithine + 2-Oxoglutarate <=> L-Glutamate 5-semialdehyde + L-Glutamate (R00667, EC 2.6.1.13). Catalysed by ornithine--oxo-acid transaminase: rocD (CDL62_17645).
Step 2: L-Glutamate 5-semialdehyde <=> (S)-1-Pyrroline-5-carboxylate. L-Glutamate 5-semialdehyde <=> (S)-1-Pyrroline-5-carboxylate + H2O (R03314). Non-enzymatic.
Step 3: (S)-1-Pyrroline-5-carboxylate <=> L-Proline. L-Proline + NAD+ <=> (S)-1-Pyrroline-5-carboxylate + NADH + H+ (R01248, EC 1.5.1.2). Catalysed by pyrroline-5-carboxylate reductase: proC (CDL62_05600). Alternatively: L-Proline + NADP+ <=> (S)-1-Pyrroline-5-carboxylate + NADPH + H+ (R01251, EC 1.5.1.2). Catalysed by pyrroline-5-carboxylate reductase: proC.
Step 4: L-Proline => (S)-1-Pyrroline-5-carboxylate. L-Proline + Quinone <=> (S)-1-Pyrroline-5-carboxylate + Hydroquinone (R01253, EC 1.5.5.2). Catalysed by proline dehydrogenase: CDL62_10620.

Proline biosynthesis, glutamate => proline (module M00015, complete in this genome):
Step 1: L-Glutamate => L-Glutamyl 5-phosphate. ATP + L-Glutamate <=> ADP + L-Glutamyl 5-phosphate (R00239, EC 2.7.2.11). Catalysed by glutamate 5-kinase: proB (CDL62_05595).
Step 2: L-Glutamyl 5-phosphate => L-Glutamate 5-semialdehyde. L-Glutamate 5-semialdehyde + Orthophosphate + NADP+ <=> L-Glutamyl 5-phosphate + NADPH + H+ (R03313, EC 1.2.1.41). Catalysed by glutamate-5-semialdehyde dehydrogenase: CDL62_05590.
Step 3: L-Glutamate 5-semialdehyde <=> (S)-1-Pyrroline-5-carboxylate. L-Glutamate 5-semialdehyde <=> (S)-1-Pyrroline-5-carboxylate + H2O (R03314). Non-enzymatic.
Step 4: (S)-1-Pyrroline-5-carboxylate <=> L-Proline. Reaction R01251 (proC), as in step 3 of module M00972.

Further reactions:
* L-Arginine => Agmatine. L-Arginine <=> Agmatine + CO2 (R00566, EC 4.1.1.19). Catalysed by arginine decarboxylase: CDL62_01885.
* L-Glutamate 5-semialdehyde => L-Glutamate. L-Glutamate 5-semialdehyde + NADP+ + H2O <=> L-Glutamate + NADPH + H+ (R13148, EC 1.2.1.88). Catalysed by 1-pyrroline-5-carboxylate dehydrogenase: pruA (CDL62_11020).
* Agmatine => N-Carbamoylputrescine. Agmatine + H2O <=> N-Carbamoylputrescine + Ammonia (R01416, EC 3.5.3.12). Catalysed by agmatine deiminase: CDL62_08890.
* N-Carbamoylputrescine => Putrescine. N-Carbamoylputrescine + H2O <=> Putrescine + CO2 + Ammonia (R01152, EC 3.5.1.53). Catalysed by N-carbamoylputrescine amidase: CDL62_08640.
* Putrescine => N-Acetylputrescine. Acetyl-CoA + Putrescine <=> CoA + N-Acetylputrescine (R01154, EC 2.3.1.57). Catalysed by diamine N-acetyltransferase: CDL62_03060.
* Agmatine => N1-[(S)-3-amino-3-carboxypropyl]agmatine. N1-[(S)-3-amino-3-carboxypropyl]agmatine + NADP+ + H2O <=> Agmatine + L-Aspartate 4-semialdehyde + NADPH + H+ (R13291, EC 1.5.1.55). Catalysed by carboxyaminopropylagmatine dehydrogenase: CDL62_00450.
* N1-[(S)-3-amino-3-carboxypropyl]agmatine => N1-(3-Aminopropyl)agmatine. N1-[(S)-3-amino-3-carboxypropyl]agmatine <=> N1-(3-Aminopropyl)agmatine + CO2 (R13284, EC 4.1.1.127). Catalysed by carboxyaminopropylagmatine decarboxylase: nspC (CDL62_00460).
* L-Glutamate 5-semialdehyde => L-Glutamate. L-Glutamate 5-semialdehyde + NAD+ + H2O <=> L-Glutamate + NADH + H+ (R00245, EC 1.2.1.88). Catalysed by 1-pyrroline-5-carboxylate dehydrogenase: pruA.
* (S)-1-Pyrroline-5-carboxylate => L-Glutamate. (S)-1-Pyrroline-5-carboxylate + NAD+ + 2 H2O <=> L-Glutamate + NADH + H+ (R00707, EC 1.2.1.88). Catalysed by 1-pyrroline-5-carboxylate dehydrogenase: pruA.
* L-1-Pyrroline-3-hydroxy-5-carboxylate => Hydroxyproline. Hydroxyproline + NAD+ <=> L-1-Pyrroline-3-hydroxy-5-carboxylate + NADH + H+ (R03291, EC 1.5.1.2). Catalysed by pyrroline-5-carboxylate reductase: proC.
* L-1-Pyrroline-3-hydroxy-5-carboxylate => Hydroxyproline. Hydroxyproline + NADP+ <=> L-1-Pyrroline-3-hydroxy-5-carboxylate + NADPH + H+ (R03293, EC 1.5.1.2). Catalysed by pyrroline-5-carboxylate reductase: proC.
* L-4-Hydroxyglutamate semialdehyde => L-erythro-4-Hydroxyglutamate. L-erythro-4-Hydroxyglutamate + NADH + H+ <=> L-4-Hydroxyglutamate semialdehyde + NAD+ + H2O (R05051, EC 1.2.1.88). Catalysed by 1-pyrroline-5-carboxylate dehydrogenase: pruA.
* L-erythro-4-Hydroxyglutamate => (4R)-4-Hydroxy-2-oxoglutarate. L-erythro-4-Hydroxyglutamate + 2-Oxoglutarate <=> (4R)-4-Hydroxy-2-oxoglutarate + L-Glutamate (R05052, EC 2.6.1.1). Catalysed by aspartate aminotransferase: CDL62_05340.
* L-1-Pyrroline-3-hydroxy-5-carboxylate => L-erythro-4-Hydroxyglutamate. L-1-Pyrroline-3-hydroxy-5-carboxylate + NAD+ + 2 H2O <=> L-erythro-4-Hydroxyglutamate + NADH + H+ (R04444, EC 1.2.1.88). Catalysed by 1-pyrroline-5-carboxylate dehydrogenase: pruA.
* L-1-Pyrroline-3-hydroxy-5-carboxylate => L-erythro-4-Hydroxyglutamate. L-1-Pyrroline-3-hydroxy-5-carboxylate + NADP+ + 2 H2O <=> L-erythro-4-Hydroxyglutamate + NADPH + H+ (R04445, EC 1.2.1.88). Catalysed by 1-pyrroline-5-carboxylate dehydrogenase: pruA.

Modules complete in this genome:
* Proline biosynthesis, glutamate => proline (M00015)
* Proline degradation, proline => glutamate (M00970)
* Proline metabolism (M00972)
